Xylene degradation - Hyphomicrobium nitrativorans
KEGG pathway hni00622
Organism: Hyphomicrobium nitrativorans (Prokaryotes > Bacteria > Alphaproteobacteria > Hyphomicrobium)
Derived from the reference map by orthology, which does not show that the pathway is active here.
Class: Metabolism > Xenobiotics biodegradation and metabolism

Reactions:
* 4-Methylcatechol => 2-Hydroxy-5-methyl-cis,cis-muconic semialdehyde. 4-Methylcatechol + Oxygen <=> 2-Hydroxy-5-methyl-cis,cis-muconic semialdehyde (R05295, EC 1.13.11.2). Catalysed by catechol 2,3-dioxygenase: W911_01655.
* 2,3-Dihydroxytoluene => 2-Hydroxy-6-keto-2,4-heptadienoate. 2,3-Dihydroxytoluene + Oxygen <=> 2-Hydroxy-6-keto-2,4-heptadienoate (R04089, EC 1.13.11.2). Catalysed by catechol 2,3-dioxygenase: W911_01655.
